# Protein processing in endoplasmic reticulum - Saimiri boliviensis boliviensis (Bolivian squirrel monkey)
KEGG pathway sbq04141
Organism: Saimiri boliviensis boliviensis (Bolivian squirrel monkey) (Eukaryotes > Animals > Mammals > Primates)
The steps and any description are KEGG's general ones. This genome's genes are matched to them by orthology.
Class: Genetic Information Processing > Folding, sorting and degradation

Interactions and regulation (reference wiring, genes placed by orthology)
- SEC13/SEC31A/SEC31B binds SEC23A group (SEC23A, SEC23B, SEC24B, SEC24D, SEC24A, SEC24C) and SAR1B/SAR1A.
- PREB activates SAR1B/SAR1A.
- ERO1L/ERO1LB activates P4HB group (P4HB, PDIA4, PDIA6, ERP29, TXNDC5).
- BCAP31 binds the complex of SSR1 group (SSR1, SSR2, SSR3, SSR4) + SEC61A1 group (SEC61A1, SEC61A2, SEC61B, SEC61G).
- SVIP inhibits UBXN1 group (UBXN1, UBXN4, UBXN2A, UBXN6, UBXN8, NSFL1C) and 101049297 [NPLOC4].
- SVIP binds VCP.
- UBXN1 group binds VCP.
- 101049297 [NPLOC4] binds VCP and UFD1L.
- EIF2AK3 phosphorylates EIF2S1.
- EIF2AK3 activates NFE2L2.
- EIF2S1 activates ATF4.
- ATF4 activates DDIT3 and PPP1R15A.
- PPP1R15A inhibits EIF2S1 by dephosphorylation.
- DDIT3 inhibits BCL2.
- NFE2L2 activates DDIT3.
- WFS1 inhibits ATF6/ATF6B.
- ATF6/ATF6B activates DDIT3.
- ERN1 activates TRAF2 and XBP1.
- TRAF2 activates MAP3K5.
- MAP3K5 activates MAP2K7.
- MAP2K7 activates MAPK9/MAPK8/MAPK10.
- XBP1 activates DDIT3.
- BCL2 inhibits BAX/BAK1.
- BAX/BAK1 activates CAPN1/CAPN2.

Genes
- OST4 (101038302): dolichyl-diphosphooligosaccharide---protein glycosyltransferase subunit 4 [K00730]
- MOGS (101050054): mannosyl-oligosaccharide glucosidase [K01228; EC 3.2.1.106]
- MAN1C1 (101029383): mannosyl-oligosaccharide alpha-1,2-mannosidase [K01230; EC 3.2.1.113]
- MAN1A1 (101039212): mannosyl-oligosaccharide alpha-1,2-mannosidase [K01230; EC 3.2.1.113]
- MAN1A2 (101047170): mannosyl-oligosaccharide alpha-1,2-mannosidase [K01230; EC 3.2.1.113]
- CAPN1 (101034774): calpain-1 catalytic subunit [K01367; EC 3.4.22.52]
- NGLY1 (101053768): peptide-N4-(N-acetyl-beta-glucosaminyl)asparagine amidase [K01456; EC 3.5.1.52]
- BAX (101050177): apoptosis regulator BAX [K02159]
- BCL2 (101051366): apoptosis regulator Bcl-2 [K02161]
- SKP1 (101030146): S-phase kinase-associated protein 1 [K03094]
- TRAF2 (101035434): TNF receptor-associated factor 2 [K03173; EC 2.3.2.27]
- EIF2S1 (101032811): eukaryotic translation initiation factor 2 subunit 1 isoform X2 [K03237]
- HSPA8 (101032912): heat shock cognate 71 kDa protein [K03283]
- HSPA1A (101049152): heat shock 70 kDa protein 1A/1B [K03283]
- HSPA1L (101049467): heat shock 70 kDa protein 1-like [K03283]
- HSPA6 (101050736): heat shock 70 kDa protein 6 [K03283]
- CUL1 (101051291): cullin-1 [K03347]
- CAPN2 (101035587): calpain-2 catalytic subunit [K03853; EC 3.4.22.53]
- RBX1 (101031903): E3 ubiquitin-protein ligase RBX1 [K03868; EC 2.3.2.32]
- 101028609: LOW QUALITY PROTEIN: heat shock protein HSP 90-alpha-like [K04079]
- HSP90AB1 (101033641): heat shock protein HSP 90-beta [K04079]
- HSP90AA1 (101035124): heat shock protein HSP 90-alpha [K04079]
- 101039180: heat shock protein HSP 90-beta [K04079]
- 101051018: heat shock protein 90 homolog [K04079]
- ATF4 (101034435): cyclic AMP-dependent transcription factor ATF-4 [K04374]
- MAP3K5 (101034123): mitogen-activated protein kinase kinase kinase 5 [K04426; EC 2.7.11.25]
- MAP2K7 (101047840): dual specificity mitogen-activated protein kinase kinase 7 isoform X1 [K04431; EC 2.7.12.2]
- MAPK9 (101027742): mitogen-activated protein kinase 9 isoform X4 [K04440; EC 2.7.11.24]
- MAPK8 (101039160): mitogen-activated protein kinase 8 isoform X1 [K04440; EC 2.7.11.24]
- MAPK10 (101048066): mitogen-activated protein kinase 10 isoform X1 [K04440; EC 2.7.11.24]
- DDIT3 (104651132): DNA damage-inducible transcript 3 protein [K04452]
- UBQLN3 (101033008): ubiquilin [K04523]
- UBQLN1 (101039226): ubiquilin [K04523]
- UBQLN4 (101040822): ubiquilin [K04523]
- UBQLN2 (101050424): ubiquilin [K04523]
- UBE2J2 (101045743): ubiquitin-conjugating enzyme E2 J2 [K04554; EC 2.3.2.23]
- UBE2G2 (101027547): ubiquitin-conjugating enzyme E2 G2 [K04555; EC 2.3.2.23]
- PARK2 (101029277): parkin [K04556; EC 2.3.2.31]
- SSR4 (101032828): translocon-associated protein subunit delta [K04571]
- GANAB (101033721): mannosyl-oligosaccharide alpha-1,3-glucosidase [K05546; EC 3.2.1.207]
- NFE2L2 (101029719): nuclear factor erythroid 2-related factor 2 isoform X1 [K05638]
- UBE2D3 (101032631): ubiquitin-conjugating enzyme E2 D [K06689; EC 2.3.2.23]
- UBE2D2 (101034647): ubiquitin-conjugating enzyme E2 D [K06689; EC 2.3.2.23]
- UBE2D1 (101041002): ubiquitin-conjugating enzyme E2 D [K06689; EC 2.3.2.23]
- UBE2D4 (101051617): ubiquitin-conjugating enzyme E2 D [K06689; EC 2.3.2.23]
- STT3A (101043918): dolichyl-diphosphooligosaccharide---protein glycosyltransferase [K07151; EC 2.4.99.18]
- STT3B (101045399): dolichyl-diphosphooligosaccharide---protein glycosyltransferase [K07151; EC 2.4.99.18]
- SEC61G (101046824): protein transport protein Sec61 subunit gamma [K07342]
- MBTPS2 (101045752): membrane-bound transcription factor site-2 protease isoform X2 [K07765; EC 3.4.24.85]
- SAR1B (101039841): GTP-binding protein SAR1 [K07953; EC 3.6.5.-]
- SAR1A (101044842): GTP-binding protein SAR1 [K07953; EC 3.6.5.-]
- CANX (101030099): calnexin [K08054]
- PDIA3 (101042173): LOW QUALITY PROTEIN: protein disulfide-isomerase A3 [K08056; EC 5.3.4.1]
- CALR (101043082): calreticulin [K08057]
- PRKCSH (101033658): protein kinase C substrate 80K-H [K08288]
- MBTPS1 (101033437): membrane-bound transcription factor site-1 protease [K08653; EC 3.4.21.112]
- ERN1 (101028157): serine/threonine-protein kinase/endoribonuclease IRE1 [K08852; EC 2.7.11.1, 3.1.26.-]
- EIF2AK3 (101031964): eukaryotic translation initiation factor 2-alpha kinase 3 [K08860; EC 2.7.11.1]
- XBP1 (101051328): LOW QUALITY PROTEIN: X-box-binding protein 1 [K09027]
- ATF6B (101047355): LOW QUALITY PROTEIN: cyclic AMP-dependent transcription factor ATF-6 beta [K09049]
- ATF6 (101043094): cyclic AMP-dependent transcription factor ATF-6 alpha isoform X1 [K09054]
- SEC61B (101031213): protein transport protein Sec61 subunit beta [K09481]
- HSPA4L (101033902): heat shock protein 110kDa [K09485]
- HSPH1 (101051217): heat shock protein 110kDa [K09485]
- HYOU1 (101049851): hypoxia up-regulated 1 [K09486]
- HSP90B1 (101038228): endoplasmin [K09487]
- HSPA5 (101050180): 78 kDa glucose-regulated protein [K09490; EC 5.6.1.10]
- DNAJA1 (101046582): DnaJ homolog subfamily A member 1 [K09502]
- DNAJA2 (101051856): DnaJ homolog subfamily A member 2 [K09503]
- DNAJB1 (101034496): DnaJ homolog subfamily B member 1 [K09507]
- DNAJB2 (101049751): DnaJ homolog subfamily B member 2 [K09508]
- DNAJB11 (101028167): DnaJ homolog subfamily B member 11 [K09517]
- DNAJB12 (101033476): DnaJ homolog subfamily B member 12 [K09518]
- DNAJC1 (101027449): DnaJ homolog subfamily C member 1 [K09521]
- DNAJC3 (101051180): DnaJ homolog subfamily C member 3 [K09523]
- DNAJC5 (101029050): DnaJ homolog subfamily C member 5 [K09525]
- DNAJC5G (101033450): DnaJ homolog subfamily C member 5 [K09525]
- DNAJC5B (101051527): DnaJ homolog subfamily C member 5 [K09525]
- DNAJC10 (101043813): DnaJ homolog subfamily C member 10 [K09530; EC 1.8.4.-]
- SEC63 (101032659): translocation protein SEC63 [K09540]
- CRYAA (101033377): crystallin, alpha A [K09541]
- CRYAB (101030584): alpha-crystallin B chain [K09542]
- BAG1 (101048701): BCL2-associated athanogene 1 [K09555]
- BAG2 (101039366): BCL2-associated athanogene 2 [K09556]
- STUB1 (101038854): STIP1 homology and U-box containing protein 1 [K09561; EC 2.3.2.27]
- HSPBP1 (101029140): hsp70-interacting protein [K09562]
- P4HB (101047379): protein disulfide-isomerase [K09580; EC 5.3.4.1]
- PDIA4 (101052678): protein disulfide-isomerase A4 [K09582; EC 5.3.4.1]
- PDIA6 (101045573): protein disulfide-isomerase A6 [K09584; EC 5.3.4.1]
- ERP29 (101046216): endoplasmic reticulum protein 29 [K09586]
- LMAN1 (101045663): lectin, mannose-binding 1 [K10080]
- LMAN1L (101036731): lectin, mannose-binding 1-like [K10081]
- LMAN2 (101053145): lectin, mannose-binding 2 [K10082]
- EDEM1 (101052343): ER degradation enhancer, mannosidase alpha-like 1 [K10084]
- EDEM2 (101045376): ER degradation enhancer, mannosidase alpha-like 2 [K10085]
- EDEM3 (101030824): ER degradation enhancer, mannosidase alpha-like 3 [K10086]
- OS9 (101038839): protein OS-9 [K10088]
- FBXO2 (101043793): F-box protein 2 [K10099]
- FBXO6 (101045283): F-box protein 6 [K10100]
- UBE2G1 (101033705): ubiquitin-conjugating enzyme E2 G1 [K10575; EC 2.3.2.23]
- UBE2J1 (101049960): ubiquitin-conjugating enzyme E2 J1 [K10578; EC 2.3.2.23]
- UBE4B (101050653): ubiquitin conjugation factor E4 B [K10597; EC 2.3.2.27]
- SYVN1 (101032451): E3 ubiquitin-protein ligase synoviolin [K10601; EC 2.3.2.27]
- AMFR (101049763): E3 ubiquitin-protein ligase AMFR [K10636; EC 2.3.2.36]
- MARCH6 (101053548): E3 ubiquitin-protein ligase MARCH6 [K10661; EC 2.3.2.27]
- RNF185 (101033001): E3 ubiquitin-protein ligase RNF5/185 [K10666; EC 2.3.2.27]
- RNF5 (101044057): E3 ubiquitin-protein ligase RNF5/185 [K10666; EC 2.3.2.27]
- RAD23B (101042559): UV excision repair protein RAD23 [K10839]
- RAD23A (101043729): UV excision repair protein RAD23 [K10839]
- ERO1L (101042906): ERO1-like protein alpha [K10950; EC 1.8.4.-]
- SEC61A1 (101038739): protein transport protein Sec61 subunit alpha isoform 1 [K10956]
- SEC61A2 (101041434): protein transport protein Sec61 subunit alpha isoform 2 [K10956]
- ERO1LB (101028856): ERO1-like protein beta [K10976; EC 1.8.4.-]
- DERL1 (101047272): Derlin-1 [K11519]
- UGGT1 (101041125): UDP-glucose:glycoprotein glucosyltransferase [K11718; EC 2.4.1.-]
- UGGT2 (101052134): UDP-glucose:glycoprotein glucosyltransferase [K11718; EC 2.4.1.-]
- ATXN3L (101036136): putative ataxin-3-like protein [K11863; EC 3.4.22.-]
- ATXN3 (101043060): LOW QUALITY PROTEIN: ataxin-3 [K11863; EC 3.4.22.-]
- SEC62 (101048301): translocation protein SEC62 [K12275]
- RPN1 (101041519): dolichyl-diphosphooligosaccharide---protein glycosyltransferase subunit 1 (ribophorin I) [K12666]
- 101044437: dolichyl-diphosphooligosaccharide---protein glycosyltransferase subunit 2 (ribophorin II) [K12667]
- DAD1 (101043184): dolichyl-diphosphooligosaccharide---protein glycosyltransferase subunit DAD1/OST2 [K12668]
- DDOST (101028855): dolichyl-diphosphooligosaccharide---protein glycosyltransferase subunit DDOST/WBP1 [K12670]
- SSR1 (101037894): translocon-associated protein subunit alpha [K13249]
- SSR2 (101051323): translocon-associated protein subunit beta [K13250]
- SSR3 (101043406): translocon-associated protein subunit gamma [K13251]
- VCP (101031350): transitional endoplasmic reticulum ATPase [K13525]
- YOD1 (101048757): ubiquitin thioesterase OTU1 [K13719; EC 3.1.2.-]
- TXNDC5 (101035140): thioredoxin domain-containing protein 5 [K13984; EC 5.3.4.1]
- DERL3 (101038169): Derlin-2/3 [K13989]
- DERL2 (101052685): Derlin-2/3 [K13989]
- CKAP4 (101029681): cytoskeleton-associated protein 4 [K13999]
- RRBP1 (101031494): ribosome-binding protein 1 [K14000]
- SIL1 (101037829): nucleotide exchange factor SIL1 [K14001]
- PREB (101035658): prolactin regulatory element-binding protein [K14003]
- SEC13 (101032934): protein transport protein SEC13 [K14004]
- SEC31A (101037865): protein transport protein SEC31 [K14005]
- SEC31B (101040728): protein transport protein SEC31 [K14005]
- SEC23A (101034526): protein transport protein SEC23 [K14006]
- SEC23B (101052691): protein transport protein SEC23 [K14006]
- SEC24B (101027560): protein transport protein SEC24 [K14007]
- SEC24D (101038860): protein transport protein SEC24 [K14007]
- SEC24A (101039514): protein transport protein SEC24 [K14007]
- SEC24C (101047317): protein transport protein SEC24 [K14007]
- ERLEC1 (101040839): endoplasmic reticulum lectin 1 [K14008]
- BCAP31 (104649837): B-cell receptor-associated protein 31 [K14009]
- TRAM1L1 (101040579): translocating chain-associated membrane protein 1 [K14010]
- TRAM1 (101042253): translocating chain-associated membrane protein 1 [K14010]
- UBXN6 (101038907): UBX domain-containing protein 6 [K14011]
- NSFL1C (101045847): UBX domain-containing protein 1 [K14012]
- SVIP (101032661): small VCP/p97-interacting protein [K14014]
- 101049297: nuclear protein localization protein 4 [K14015]
- UFD1L (101031340): ubiquitin fusion degradation protein 1 [K14016]
- PLAA (101051244): phospholipase A-2-activating protein [K14018]
- PPP1R15A (101048709): protein phosphatase 1 regulatory subunit 15A [K14019]
- WFS1 (101032223): wolfamin [K14020]
- BAK1 (101041291): bcl-2 homologous antagonist/killer [K14021]
- VIMP (101044238): selenoprotein S [K14025]
- SEL1L2 (101034970): SEL1 protein [K14026]
- SEL1L (101041301): SEL1 protein [K14026]
- HERPUD1 (101027842): homocysteine-responsive endoplasmic reticulum-resident ubiquitin-like domain member 1 protein [K14027]
- TUSC3 (101039833): dolichyl-diphosphooligosaccharide---protein glycosyltransferase subunit MAGT1/TUSC3 [K19478]
- MAGT1 (101048674): dolichyl-diphosphooligosaccharide---protein glycosyltransferase subunit MAGT1/TUSC3 [K19478]
- MAN1B1 (101032054): endoplasmic reticulum Man9GlcNAc2 1,2-alpha-mannosidase [K23741; EC 3.2.1.209]
- UBXN1 (101035194): UBX domain-containing protein 1/4 [K24348]
- UBXN4 (101044780): UBX domain-containing protein 1/4 [K24348]
- UBXN2A (101035182): UBX domain-containing protein 2A [K24349]
- UBXN8 (101037100): UBX domain-containing protein 8 [K24351]
- OSTC (101029150): oligosaccharyltransferase complex subunit OSTC [K26501]
- 101038966: transmembrane protein 258 [K26502]
- TMEM258 (101053028): transmembrane protein 258 [K26502]
- 101031565: dolichyl-diphosphooligosaccharide--protein glycosyltransferase subunit KCP2 [K28202]
- KRTCAP2 (101038166): dolichyl-diphosphooligosaccharide--protein glycosyltransferase subunit KCP2 [K28202]
